Clusters of the STRING functional association network
Organism: Capsella rubella
Each line gives the genes, then the name.

R0EVA4_9BRAS, R0FI98_9BRAS, R0G0S5_9BRAS, R0GKX4_9BRAS, R0GUW5_9BRAS -> Ceramide catabolic process
R0FNJ3_9BRAS, R0FVY3_9BRAS, R0GS18_9BRAS, R0GSY9_9BRAS, R0H1I4_9BRAS, R0HU18_9BRAS -> Mixed, incl. Fatty acid desaturase, and Sterol desaturase Scs7
R0FEP5_9BRAS, R0FJK7_9BRAS, R0FPI3_9BRAS, R0FX60_9BRAS, R0GQR5_9BRAS -> Inositol phosphoceramide synthase activity, and Inositol phosphoceramide metabolic process
R0FT36_9BRAS, R0G4Z9_9BRAS, R0G920_9BRAS, R0I5M6_9BRAS, R0I8D1_9BRAS, R0IM86_9BRAS -> Putative single-stranded nucleic acids-binding domain, and KSRP (KHSRP) binds and destabilizes mRNA
R0EUX5_9BRAS, R0F6Y2_9BRAS, R0FJ74_9BRAS, R0FMZ7_9BRAS, R0FYQ9_9BRAS, R0FZ88_9BRAS, R0FZ91_9BRAS, R0G9V2_9BRAS, R0GFV9_9BRAS, R0GMW8_9BRAS, R0GNS8_9BRAS, R0GPU5_9BRAS, R0GRC2_9BRAS, R0GS29_9BRAS, R0H1K3_9BRAS, R0H8P3_9BRAS, R0H956_9BRAS, R0HA16_9BRAS, R0HE22_9BRAS, R0HE85_9BRAS, R0HML3_9BRAS, R0HPY2_9BRAS, R0HVE0_9BRAS, R0HZ23_9BRAS, R0I5B6_9BRAS, R0IAJ4_9BRAS, R0ILB6_9BRAS, R0IN42_9BRAS -> Mixed, incl. Cytochrome b5-like Heme/Steroid binding domain, and Cytochrome b561/Cytochrome b reductase 1-like
R0EUX5_9BRAS, R0FJ74_9BRAS, R0FZ88_9BRAS, R0FZ91_9BRAS, R0G9V2_9BRAS, R0GFV9_9BRAS, R0GMW8_9BRAS, R0GPU5_9BRAS, R0GRC2_9BRAS, R0H1K3_9BRAS, R0H8P3_9BRAS, R0H956_9BRAS, R0HA16_9BRAS, R0HE22_9BRAS, R0HVE0_9BRAS, R0I5B6_9BRAS, R0IAJ4_9BRAS, R0IN42_9BRAS -> Mixed, incl. Cytochrome b5, heme-binding site, and NADH:cytochrome b5 reductase-like
R0EUX5_9BRAS, R0FJ74_9BRAS, R0FZ88_9BRAS, R0G9V2_9BRAS, R0GFV9_9BRAS, R0GMW8_9BRAS, R0GPU5_9BRAS, R0GRC2_9BRAS, R0H8P3_9BRAS, R0HE22_9BRAS, R0HVE0_9BRAS -> Cytochrome b5, heme-binding site, and NADH:cytochrome b5 reductase-like
R0FJ74_9BRAS, R0FZ88_9BRAS, R0GFV9_9BRAS, R0GMW8_9BRAS, R0GPU5_9BRAS, R0H8P3_9BRAS -> NADH:cytochrome b5 reductase-like, and Cytochrome b5, heme-binding site
R0H1K3_9BRAS, R0H956_9BRAS, R0HA16_9BRAS, R0IAJ4_9BRAS, R0IN42_9BRAS -> Cytochrome b561/Cytochrome b reductase 1-like, and Dimeric alpha-beta barrel
R0FMZ7_9BRAS, R0HML3_9BRAS, R0HPY2_9BRAS, R0HZ23_9BRAS, R0ILB6_9BRAS -> Mixed, incl. Copper-dependent monooxygenases, DOMON domain, and Cytochrome b561/Cytochrome b reductase 1-like
R0GPR7_9BRAS, R0H3L0_9BRAS, R0H913_9BRAS, R0I3W8_9BRAS, R0IAV3_9BRAS -> aminoacyl-tRNA synthetase multienzyme complex, and Isoleucine-tRNA ligase, type 2
R0FAH8_9BRAS, R0FC31_9BRAS, R0FIJ3_9BRAS, R0FU46_9BRAS, R0G6R3_9BRAS, R0GNN8_9BRAS, R0GRR0_9BRAS, R0GS33_9BRAS, R0GSW8_9BRAS, R0H048_9BRAS, R0H189_9BRAS, R0HB02_9BRAS, R0HJK7_9BRAS, R0I644_9BRAS, R0I7T5_9BRAS, R0IKI8_9BRAS, R0ILY7_9BRAS -> Mostly uncharacterized, incl. Myosin II binding, and Protein TRM32-like
R0FAH8_9BRAS, R0FC31_9BRAS, R0FIJ3_9BRAS, R0GNN8_9BRAS, R0GRR0_9BRAS, R0GSW8_9BRAS, R0H189_9BRAS, R0I644_9BRAS, R0I7T5_9BRAS, R0IKI8_9BRAS -> Mixed, incl. Myosin II binding, and Protein TRM32-like
R0FAH8_9BRAS, R0GNN8_9BRAS, R0GSW8_9BRAS, R0H189_9BRAS, R0I7T5_9BRAS -> Mixed, incl. Myosin II binding, and Protein TRM32-like
R0G6R3_9BRAS, R0GS33_9BRAS, R0H048_9BRAS, R0HB02_9BRAS, R0ILY7_9BRAS -> Mixed, incl. Sphingosine N-acyltransferase activity, and Factor of DNA methylation 1-5/IDN2
R0F5G0_9BRAS, R0FS15_9BRAS, R0GFU8_9BRAS, R0GKD4_9BRAS, R0GPP3_9BRAS, R0GRC0_9BRAS, R0GXW0_9BRAS, R0H328_9BRAS, R0H3T6_9BRAS, R0HB26_9BRAS, R0HBK1_9BRAS, R0HRL4_9BRAS, R0HZ07_9BRAS, R0I891_9BRAS, R0IBI2_9BRAS, R0IQP7_9BRAS -> Mostly uncharacterized, incl. Regulation of phosphate transport, and Partial alpha/beta-hydrolase lipase region
R0GFU8_9BRAS, R0GKD4_9BRAS, R0HRL4_9BRAS, R0I891_9BRAS, R0IQP7_9BRAS -> Mixed, incl. Partial alpha/beta-hydrolase lipase region, and Regulation of phosphate transport
R0FS15_9BRAS, R0GRC0_9BRAS, R0GXW0_9BRAS, R0H3T6_9BRAS, R0HB26_9BRAS, R0HBK1_9BRAS, R0HZ07_9BRAS -> Mixed, incl. YegS/DAGK, C-terminal domain, and Stomatal closure-related actin-binding protein
R0EXY7_9BRAS, R0EZE6_9BRAS, R0F433_9BRAS, R0F4Z7_9BRAS, R0F5R3_9BRAS, R0F5S8_9BRAS, R0F5V2_9BRAS, R0F6H2_9BRAS, R0F9E3_9BRAS, R0FBH5_9BRAS, R0FH96_9BRAS, R0FK70_9BRAS, R0FL07_9BRAS, R0FPC8_9BRAS, R0FPT1_9BRAS, R0FQB9_9BRAS, R0FXK9_9BRAS, R0G170_9BRAS, R0G6W0_9BRAS, R0G761_9BRAS, R0G8I1_9BRAS, R0GDH6_9BRAS, R0GEF2_9BRAS, R0GHP7_9BRAS, R0GIG7_9BRAS, R0GKU7_9BRAS, R0GLW9_9BRAS, R0GRL4_9BRAS, R0GTG1_9BRAS, R0GV23_9BRAS, R0GY82_9BRAS, R0H0F0_9BRAS, R0H1E3_9BRAS, R0H2F6_9BRAS, R0H308_9BRAS, R0H434_9BRAS, R0H4S4_9BRAS, R0H6V5_9BRAS, R0H8K0_9BRAS, R0HDM0_9BRAS, R0HH38_9BRAS, R0HH79_9BRAS, R0HHR3_9BRAS, R0HI73_9BRAS, R0HIQ1_9BRAS, R0HNI3_9BRAS, R0HQP5_9BRAS, R0I2H7_9BRAS, R0I3E0_9BRAS, R0I3X8_9BRAS, R0I4R3_9BRAS, R0I6J9_9BRAS, R0I7X9_9BRAS, R0I9H7_9BRAS, R0IH23_9BRAS, R0IIE7_9BRAS -> Aquaporin-like, and Glycerophosphoryl diester phosphodiesterase family
R0EXY7_9BRAS, R0F5R3_9BRAS, R0F5S8_9BRAS, R0F5V2_9BRAS, R0F6H2_9BRAS, R0F9E3_9BRAS, R0FBH5_9BRAS, R0FH96_9BRAS, R0FL07_9BRAS, R0FPC8_9BRAS, R0FPT1_9BRAS, R0FQB9_9BRAS, R0FXK9_9BRAS, R0G170_9BRAS, R0G6W0_9BRAS, R0G761_9BRAS, R0G8I1_9BRAS, R0GDH6_9BRAS, R0GIG7_9BRAS, R0GKU7_9BRAS, R0GRL4_9BRAS, R0GTG1_9BRAS, R0H0F0_9BRAS, R0H1E3_9BRAS, R0H308_9BRAS, R0H434_9BRAS, R0H4S4_9BRAS, R0H6V5_9BRAS, R0HDM0_9BRAS, R0HH38_9BRAS, R0HH79_9BRAS, R0HHR3_9BRAS, R0HI73_9BRAS, R0HIQ1_9BRAS, R0HNI3_9BRAS, R0HQP5_9BRAS, R0I2H7_9BRAS, R0I3X8_9BRAS, R0I4R3_9BRAS, R0I6J9_9BRAS, R0I7X9_9BRAS, R0I9H7_9BRAS -> Aquaporin-like, and Glycerophospholipid catabolism
R0EXY7_9BRAS, R0F5R3_9BRAS, R0F5S8_9BRAS, R0F5V2_9BRAS, R0F6H2_9BRAS, R0FBH5_9BRAS, R0FL07_9BRAS, R0FPT1_9BRAS, R0FQB9_9BRAS, R0FXK9_9BRAS, R0G170_9BRAS, R0G6W0_9BRAS, R0G761_9BRAS, R0G8I1_9BRAS, R0GIG7_9BRAS, R0GKU7_9BRAS, R0GRL4_9BRAS, R0GTG1_9BRAS, R0H0F0_9BRAS, R0H1E3_9BRAS, R0H308_9BRAS, R0H434_9BRAS, R0H4S4_9BRAS, R0H6V5_9BRAS, R0HDM0_9BRAS, R0HH38_9BRAS, R0HH79_9BRAS, R0HHR3_9BRAS, R0HIQ1_9BRAS, R0HNI3_9BRAS, R0HQP5_9BRAS, R0I3X8_9BRAS, R0I4R3_9BRAS, R0I9H7_9BRAS -> Aquaporin-like, and YMGG-like Gly-zipper
R0EXY7_9BRAS, R0F5R3_9BRAS, R0F5S8_9BRAS, R0F5V2_9BRAS, R0FXK9_9BRAS, R0G170_9BRAS, R0G6W0_9BRAS, R0G761_9BRAS, R0GKU7_9BRAS, R0GRL4_9BRAS, R0GTG1_9BRAS, R0H0F0_9BRAS, R0H1E3_9BRAS, R0H434_9BRAS, R0H4S4_9BRAS, R0H6V5_9BRAS, R0HDM0_9BRAS, R0HH38_9BRAS, R0HH79_9BRAS, R0HHR3_9BRAS, R0HIQ1_9BRAS, R0HNI3_9BRAS, R0HQP5_9BRAS, R0I3X8_9BRAS, R0I4R3_9BRAS, R0I9H7_9BRAS -> Aquaporin-like
R0EXY7_9BRAS, R0F5R3_9BRAS, R0FXK9_9BRAS, R0G761_9BRAS, R0GKU7_9BRAS, R0GRL4_9BRAS, R0GTG1_9BRAS, R0H0F0_9BRAS, R0H1E3_9BRAS, R0H434_9BRAS, R0H4S4_9BRAS, R0H6V5_9BRAS, R0HH38_9BRAS, R0HHR3_9BRAS, R0HIQ1_9BRAS, R0HNI3_9BRAS, R0I4R3_9BRAS, R0I9H7_9BRAS -> Aquaporin-like
R0EXY7_9BRAS, R0F5R3_9BRAS, R0G761_9BRAS, R0GKU7_9BRAS, R0H0F0_9BRAS, R0H1E3_9BRAS, R0H434_9BRAS, R0HHR3_9BRAS, R0HIQ1_9BRAS, R0I4R3_9BRAS, R0I9H7_9BRAS -> Aquaporin-like
R0F5R3_9BRAS, R0GKU7_9BRAS, R0H1E3_9BRAS, R0HIQ1_9BRAS, R0I4R3_9BRAS, R0I9H7_9BRAS -> Aquaporin-like
R0EXY7_9BRAS, R0G761_9BRAS, R0H0F0_9BRAS, R0H434_9BRAS, R0HHR3_9BRAS -> Mixed, incl. YMGG-like Gly-zipper, and Aquaporin SIP1-1/2-like
R0FXK9_9BRAS, R0GTG1_9BRAS, R0H6V5_9BRAS, R0HH38_9BRAS, R0HNI3_9BRAS -> Hydrogen peroxide transmembrane transport, and Methylammonium transmembrane transport
R0F5V2_9BRAS, R0G170_9BRAS, R0G6W0_9BRAS, R0HH79_9BRAS, R0I3X8_9BRAS -> Water channel activity
R0F9E3_9BRAS, R0FH96_9BRAS, R0HI73_9BRAS, R0I2H7_9BRAS, R0I7X9_9BRAS -> Mixed, incl. D-ribulokinase activity, and GBBH-like, N-terminal domain superfamily
R0EZE6_9BRAS, R0F433_9BRAS, R0F4Z7_9BRAS, R0FK70_9BRAS, R0GEF2_9BRAS, R0GHP7_9BRAS, R0GLW9_9BRAS, R0GV23_9BRAS, R0GY82_9BRAS, R0H2F6_9BRAS, R0H8K0_9BRAS, R0I3E0_9BRAS, R0IH23_9BRAS, R0IIE7_9BRAS -> Glycerophosphoryl diester phosphodiesterase family, and Phospholipase/Carboxylesterase
R0F4Z7_9BRAS, R0FK70_9BRAS, R0GHP7_9BRAS, R0GV23_9BRAS, R0I3E0_9BRAS -> Glycerophospholipid catabolic process, and Glycerophospholipid catabolism
R0EZE6_9BRAS, R0F433_9BRAS, R0GLW9_9BRAS, R0H2F6_9BRAS, R0H8K0_9BRAS -> Mixed, incl. Inositol polyphosphate 5-phosphatase, plant, and COBRA, plant
R0EU23_9BRAS, R0GLD5_9BRAS, R0GNY3_9BRAS, R0GUK0_9BRAS, R0H631_9BRAS, R0H8V0_9BRAS, R0IK88_9BRAS -> Mixed, incl. ATPase family AAA domain-containing protein ATAD2-like, and Bacterial extracellular solute-binding proteins, family 3
R0FP22_9BRAS, R0FY27_9BRAS, R0G2P4_9BRAS, R0HR83_9BRAS, R0I5Q1_9BRAS -> ATPase family AAA domain-containing protein ATAD2-like, and Bromodomain
R0F583_9BRAS, R0F9B7_9BRAS, R0FAA1_9BRAS, R0FD86_9BRAS, R0FG69_9BRAS, R0FKY4_9BRAS, R0FM92_9BRAS, R0FMM6_9BRAS, R0FN64_9BRAS, R0FXH5_9BRAS, R0G7D9_9BRAS, R0GAY5_9BRAS, R0GDC5_9BRAS, R0GDP1_9BRAS, R0GF53_9BRAS, R0GFE1_9BRAS, R0GG17_9BRAS, KATNA1, R0GL99_9BRAS, R0GMD2_9BRAS, R0GR23_9BRAS, R0GV62_9BRAS, R0GX52_9BRAS, R0GY19_9BRAS, R0GZT2_9BRAS, R0H066_9BRAS, R0H0T9_9BRAS, R0H0U8_9BRAS, R0H3B0_9BRAS, R0H6C6_9BRAS, R0H6G2_9BRAS, R0H718_9BRAS, R0H7A1_9BRAS, R0H7H8_9BRAS, R0H904_9BRAS, R0HFW0_9BRAS, R0HG89_9BRAS, R0HK58_9BRAS, R0HSX9_9BRAS, R0HTH6_9BRAS, R0HV95_9BRAS, R0I423_9BRAS, R0I5E2_9BRAS, R0I6D9_9BRAS, R0I883_9BRAS, R0I9U1_9BRAS, R0IDY6_9BRAS, R0IH20_9BRAS, R0IK57_9BRAS, R0IKH6_9BRAS, R0IMA5_9BRAS, R0IQE7_9BRAS -> Mixed, incl. Secretory peroxidase, and Trichoblast differentiation
R0F583_9BRAS, R0FAA1_9BRAS, R0FG69_9BRAS, R0FKY4_9BRAS, R0FM92_9BRAS, R0FMM6_9BRAS, R0FN64_9BRAS, R0G7D9_9BRAS, R0GDC5_9BRAS, R0GDP1_9BRAS, R0GF53_9BRAS, R0GFE1_9BRAS, R0GG17_9BRAS, KATNA1, R0GL99_9BRAS, R0GMD2_9BRAS, R0GR23_9BRAS, R0GX52_9BRAS, R0GY19_9BRAS, R0GZT2_9BRAS, R0H0T9_9BRAS, R0H6C6_9BRAS, R0H6G2_9BRAS, R0H7A1_9BRAS, R0H904_9BRAS, R0HFW0_9BRAS, R0HSX9_9BRAS, R0HTH6_9BRAS, R0HV95_9BRAS, R0I423_9BRAS, R0I5E2_9BRAS, R0I6D9_9BRAS, R0I9U1_9BRAS, R0IDY6_9BRAS, R0IH20_9BRAS, R0IK57_9BRAS, R0IKH6_9BRAS, R0IQE7_9BRAS -> Mixed, incl. Secretory peroxidase, and Cortical microtubule, transverse to long axis
R0FG69_9BRAS, R0FKY4_9BRAS, R0FMM6_9BRAS, R0FN64_9BRAS, R0G7D9_9BRAS, R0GDC5_9BRAS, R0GDP1_9BRAS, R0GF53_9BRAS, R0GFE1_9BRAS, R0GG17_9BRAS, KATNA1, R0GL99_9BRAS, R0GMD2_9BRAS, R0GR23_9BRAS, R0GY19_9BRAS, R0GZT2_9BRAS, R0H0T9_9BRAS, R0H6C6_9BRAS, R0H6G2_9BRAS, R0H7A1_9BRAS, R0HFW0_9BRAS, R0HSX9_9BRAS, R0HTH6_9BRAS, R0HV95_9BRAS, R0I6D9_9BRAS, R0I9U1_9BRAS, R0IDY6_9BRAS, R0IH20_9BRAS, R0IK57_9BRAS, R0IKH6_9BRAS, R0IQE7_9BRAS -> Mixed, incl. Secretory peroxidase, and Cortical microtubule, transverse to long axis
R0FG69_9BRAS, R0FKY4_9BRAS, R0FMM6_9BRAS, R0FN64_9BRAS, R0G7D9_9BRAS, R0GDC5_9BRAS, R0GDP1_9BRAS, R0GF53_9BRAS, R0GG17_9BRAS, R0GL99_9BRAS, R0GY19_9BRAS, R0GZT2_9BRAS, R0H0T9_9BRAS, R0H6G2_9BRAS, R0H7A1_9BRAS, R0HSX9_9BRAS, R0HTH6_9BRAS, R0HV95_9BRAS, R0I6D9_9BRAS, R0I9U1_9BRAS, R0IDY6_9BRAS, R0IH20_9BRAS, R0IK57_9BRAS, R0IKH6_9BRAS, R0IQE7_9BRAS -> Mixed, incl. Secretory peroxidase, and Carbohydrate binding domain CBM49
R0FKY4_9BRAS, R0G7D9_9BRAS, R0GDP1_9BRAS, R0GF53_9BRAS, R0H0T9_9BRAS, R0H7A1_9BRAS, R0HV95_9BRAS, R0I6D9_9BRAS, R0IDY6_9BRAS, R0IH20_9BRAS, R0IK57_9BRAS -> Mixed, incl. Regulation of cell wall pectin metabolic process, and Expansin
R0G7D9_9BRAS, R0GF53_9BRAS, R0H0T9_9BRAS, R0I6D9_9BRAS, R0IH20_9BRAS -> Regulation of cell wall pectin metabolic process, and Expansin
